Galactose metabolism in Candidatus Synechococcus spongiarum

Class: Carbohydrate metabolism. Proteins placed by automatic annotation (unreviewed entries).

Member: UDP-glucose 4-epimerase (EC 5.1.3.2). Genes: FLM9_1104 (A0A165B2W2)
  UDP-alpha-D-glucose = UDP-alpha-D-galactose [RHEA:22168]
